Organism: Sakesphorus luctuosus. Proteins placed by automatic annotation (unreviewed entries).

Sub-pathway: L-cysteine from L-homocysteine and L-serine
Step 2 of 2: cystathionine gamma-lyase (EC 4.4.1.1); homocysteine desulfhydrase (EC 4.4.1.2). Genes: Cth (SAKLUC_R07224, A0A7K8Y7D6)
  L,L-cystathionine + H2O = 2-oxobutanoate + L-cysteine + NH4(+) [RHEA:14005]
  L-homoserine = 2-oxobutanoate + NH4(+) [RHEA:24923]
  L-homocysteine + H2O = 2-oxobutanoate + hydrogen sulfide + NH4(+) + H(+) [RHEA:14501]
  L-cysteine + H2O = hydrogen sulfide + pyruvate + NH4(+) + H(+) [RHEA:24931]
  L-selenocystathionine + H2O = L-selenocysteine + 2-oxobutanoate + NH4(+) [RHEA:31151]

Pathway: L-cysteine biosynthesis (amino-acid biosynthesis) in Sakesphorus luctuosus.
